One subsystem of EMBL GEMs Caldimicrobium thiodismutans TF1, a genome-scale metabolic model of Caldimicrobium thiodismutans TF1: 5 reactions and 4 genes.
The model file names no subsystems; reactions are grouped by the subsystem or pathway that their identifiers have in BiGG, VMH, KEGG or MetaCyc, so a group may be only a fragment of its pathway.

1. Dihydroxy acid dehydratase  2 3 dihydroxy 3 methylpentanoate
   (R)-2,3-Dihydroxy-3-methylpentanoate => H2O + R 2 Oxo 3 methylpentanoate  (cytosol)
   Genes: ilvD [WP_068512004_1]

2. Isoleucine dehydrogenase, EC 1.4.1.20, 1.4.1.9
   H2O + L-Isoleucine + NAD+ <=> H+ + NADH + Ammonium + R 2 Oxo 3 methylpentanoate  (cytosol)

3. Imidazole glycerol 3 phosphate synthase, EC 2.4.2.-, 4.1.3.-, 4.3.2.
   L-Glutamine + 5-[(5-phospho-1-deoxyribulos-1-ylamino)methylideneamino]-1-(5-phosphoribosyl)imidazole-4-carboxamide => 5-Amino-1-(5-Phospho-D-ribosyl)imidazole-4-carboxamide + D-erythro-1-(Imidazol-4-yl)glycerol 3-phosphate + L-Glutamate + 2 H+  (cytosol)
   Genes: hisF [WP_068514690_1]

4. Histidinol phosphate transaminase, EC 2.6.1.9
   L-Glutamate + 3-(Imidazol-4-yl)-2-oxopropyl phosphate => 2-Oxoglutarate + H+ + L-Histidinol phosphate  (cytosol)
   Genes: hisC [WP_068511952_1] or hisH [WP_068513443_1]

5. 5 deoxyribos 5 ylhomocysteinase, EC 4.4.1.21
   H2O + S-Ribosyl-L-homocysteine => L-Homocysteine + D-Ribose  (cytosol)

Subsystem: Amino acids and related molecules